Receptor: Pag.B12G001564.1.v3.1
Organism: Populus alba x Populus glandulosa

Ligands in cell-cell communication lists:
Pag.B03G001335.2.v3.1: listed by PlantPhoneDB; from orthologs